(S)-allantoin degradation in Paenibacillus sambharensis

Class: Nitrogen metabolism. Proteins placed by automatic annotation (unreviewed entries).

Sub-pathway: allantoate from (S)-allantoin
Step 1 of 1: allantoinase (EC 3.5.2.5). Genes: allB (DNH61_09290, A0A2W1LBI4)
  (S)-allantoin + H2O = allantoate + H(+) [RHEA:17029]
